# Aminoacyl-tRNA biosynthesis - Flavobacterium nakdongense
KEGG pathway fnd00970
Organism: Flavobacterium nakdongense (Prokaryotes > Bacteria > Bacteroidota > Flavobacterium)
Derived from the reference map by orthology, which does not show that the pathway is active here.
Only part of this genome's gene assignments is listed here.
Class: Genetic Information Processing > Translation

[Reactions]
- L-Tyrosine => L-Tyrosyl-tRNA(Tyr). ATP + L-Tyrosine + tRNA(Tyr) <=> AMP + Diphosphate + L-Tyrosyl-tRNA(Tyr) (R02918, EC 6.1.1.1). Catalysed by tyrosyl-tRNA synthetase: tyrS (RF683_00415).
- L-Alanine => L-Alanyl-tRNA. ATP + L-Alanine + tRNA(Ala) <=> AMP + Diphosphate + L-Alanyl-tRNA (R03038, EC 6.1.1.7). Catalysed by alanyl-tRNA synthetase: alaS (RF683_02270).
- L-Arginine => L-Arginyl-tRNA(Arg). ATP + L-Arginine + tRNA(Arg) <=> AMP + Diphosphate + L-Arginyl-tRNA(Arg) (R03646, EC 6.1.1.19). Catalysed by arginyl-tRNA synthetase: argS (RF683_02845).
- L-Asparagine => L-Asparaginyl-tRNA(Asn). ATP + L-Asparagine + tRNA(Asn) <=> AMP + Diphosphate + L-Asparaginyl-tRNA(Asn) (R03648, EC 6.1.1.22). Catalysed by asparaginyl-tRNA synthetase: asnS (RF683_00710).
- L-Cysteine => L-Cysteinyl-tRNA(Cys). ATP + L-Cysteine + tRNA(Cys) <=> AMP + Diphosphate + L-Cysteinyl-tRNA(Cys) (R03650, EC 6.1.1.16). Catalysed by cysteinyl-tRNA synthetase: cysS (RF683_07085).
- L-Histidine => L-Histidyl-tRNA(His). ATP + L-Histidine + tRNA(His) <=> AMP + Diphosphate + L-Histidyl-tRNA(His) (R03655, EC 6.1.1.21). Catalysed by histidyl-tRNA synthetase: hisS (RF683_07515).
- L-Isoleucine => L-Isoleucyl-tRNA(Ile). ATP + L-Isoleucine + tRNA(Ile) <=> AMP + Diphosphate + L-Isoleucyl-tRNA(Ile) (R03656, EC 6.1.1.5). Catalysed by isoleucyl-tRNA synthetase: ileS (RF683_09920).
- L-Lysine => L-Lysyl-tRNA. ATP + L-Lysine + tRNA(Lys) <=> AMP + Diphosphate + L-Lysyl-tRNA (R03658, EC 6.1.1.6). Catalysed by lysyl-tRNA synthetase, class II: lysS (RF683_02385).
- L-Methionine => L-Methionyl-tRNA. ATP + L-Methionine + tRNA(Met) <=> AMP + Diphosphate + L-Methionyl-tRNA (R03659, EC 6.1.1.10). Catalysed by methionyl-tRNA synthetase: metG (RF683_00915).
- L-Methionyl-tRNA + 10-Formyltetrahydrofolate <=> Tetrahydrofolate + N-Formylmethionyl-tRNA (R03940, EC 2.1.2.9). Catalysed by methionyl-tRNA formyltransferase: fmt (RF683_05205).
- L-Phenylalanine => L-Phenylalanyl-tRNA(Phe). ATP + L-Phenylalanine + tRNA(Phe) <=> AMP + Diphosphate + L-Phenylalanyl-tRNA(Phe) (R03660, EC 6.1.1.20). Catalysed by phenylalanyl-tRNA synthetase alpha chain: pheS (RF683_09765); phenylalanyl-tRNA synthetase beta chain: pheT (RF683_06225).
- L-Proline => L-Prolyl-tRNA(Pro). ATP + L-Proline + tRNA(Pro) <=> AMP + Diphosphate + L-Prolyl-tRNA(Pro) (R03661, EC 6.1.1.15). Catalysed by prolyl-tRNA synthetase: proS (RF683_06890).
- L-Serine => L-Seryl-tRNA(Ser). ATP + L-Serine + tRNA(Ser) <=> AMP + Diphosphate + L-Seryl-tRNA(Ser) (R03662, EC 6.1.1.11). Catalysed by seryl-tRNA synthetase: serS (RF683_09805).
- L-Threonine => L-Threonyl-tRNA(Thr). ATP + L-Threonine + tRNA(Thr) <=> AMP + Diphosphate + L-Threonyl-tRNA(Thr) (R03663, EC 6.1.1.3). Catalysed by threonyl-tRNA synthetase: thrS (RF683_03550).
- L-Tryptophan => L-Tryptophanyl-tRNA(Trp). ATP + L-Tryptophan + tRNA(Trp) <=> AMP + Diphosphate + L-Tryptophanyl-tRNA(Trp) (R03664, EC 6.1.1.2). Catalysed by tryptophanyl-tRNA synthetase: trpS (RF683_00200).
- L-Valine => L-Valyl-tRNA(Val). ATP + L-Valine + tRNA(Val) <=> AMP + Diphosphate + L-Valyl-tRNA(Val) (R03665, EC 6.1.1.9). Catalysed by valyl-tRNA synthetase: RF683_05705.
- L-Aspartate => L-Aspartyl-tRNA(Asp). tRNA(Asp) + L-Aspartate + ATP <=> L-Aspartyl-tRNA(Asp) + Diphosphate + AMP (R05577, EC 6.1.1.12). Catalysed by aspartyl-tRNA synthetase: aspS (RF683_01300).
- L-Glutamate => L-Glutamyl-tRNA(Glu). tRNA(Glu) + L-Glutamate + ATP <=> L-Glutamyl-tRNA(Glu) + Diphosphate + AMP (R05578, EC 6.1.1.17). Catalysed by glutamyl-tRNA synthetase: gltX (RF683_10215).
- L-Serine => L-Seryl-tRNA(Sec). ATP + L-Serine + tRNA(Sec) <=> AMP + Diphosphate + L-Seryl-tRNA(Sec) (R08218, EC 6.1.1.11). Catalysed by seryl-tRNA synthetase: serS.

[Other genes on the map]
- RF683_01430: tRNA-Asp [K14221]
- RF683_03340: tRNA-His [K14226]
- RF683_01475: tRNA-Phe [K14231]
- RF683_02475: tRNA-Trp [K14235]
